Phosphatidylglycerol biosynthesis in Yoonia vestfoldensis SKA53

Class: Phospholipid metabolism. Proteins placed by automatic annotation (unreviewed entries).

Sub-pathway: phosphatidylglycerol from CDP-diacylglycerol
Step 2 of 2: phosphatidylglycerophosphatase (EC 3.1.3.27). Genes: SKA53_04888 (A3V671)
  a 1,2-diacyl-sn-glycero-3-phospho-(1'-sn-glycero-3'-phosphate) + H2O = a 1,2-diacyl-sn-glycero-3-phospho-(1'-sn-glycerol) + phosphate [RHEA:33751]
